si:dkey-28o19.1
Organism: Danio rerio

Ligands in cell-cell communication lists:
- gpc1b: listed by ConnectomeDB2025; inferred from the human pair; PMID 23911103
- gpc3 (Glypican-3): listed by ConnectomeDB2025; inferred from the human pair; PMID 23911103
- gpc4: listed by ConnectomeDB2025; inferred from the human pair; PMID 23911103
- gpc5a: listed by ConnectomeDB2025; inferred from the human pair; PMID 23911103
- gpc6a: listed by ConnectomeDB2025; inferred from the human pair; PMID 23911103
- nrxn1a (Neurexin-1a): listed by ConnectomeDB2025; inferred from the human pair; PMID 26776509, 20064387, 23911103, 31995730